Organism: Aegilops tauschii
Source: MapMan bin assignment (PLAZA 5.0)

Genes assigned to this bin (1):
- AET6Gv20599000

MapMan bin: Protein biosynthesis > ribosome biogenesis > large ribosomal subunit (LSU) > LSU proteome > component RPL14
Identifier: 17.1.2.1.15
Parent bin: Protein biosynthesis > ribosome biogenesis > large ribosomal subunit (LSU) > LSU proteome
